Carnitine metabolism in Oceanobacillus profundus

Class: Amine and polyamine metabolism. Proteins placed by automatic annotation (unreviewed entries).

Member: carnitine 3-dehydrogenase (EC 1.1.1.108). Genes: D1B32_01235 (A0A417YNR9)
  carnitine + NAD(+) = 3-dehydrocarnitine + NADH + H(+) [RHEA:19265]
